# Polyketide sugar unit biosynthesis - Methylophaga marina
KEGG pathway mmaf00523
Organism: Methylophaga marina (Prokaryotes > Bacteria > other Gammaproteobacteria > Methylophaga)
Derived from the reference map by orthology, which does not show that the pathway is active here.
Class: Metabolism > Metabolism of terpenoids and polyketides

dTDP-L-Rha biosynthesis, Glc-1P => dTDP-L-Rha (module M00793, complete in this genome)
Step 1: D-Glucose 1-phosphate => dTDP-glucose. dTTP + D-Glucose 1-phosphate <=> Diphosphate + dTDP-glucose (R02328, EC 2.7.7.24). Catalysed by glucose-1-phosphate thymidylyltransferase: GCM100_08610.
Step 2: dTDP-glucose => dTDP-4-oxo-6-deoxy-D-glucose. dTDP-glucose <=> dTDP-4-oxo-6-deoxy-D-glucose + H2O (R06513, EC 4.2.1.46). Catalysed by dTDP-glucose 4,6-dehydratase: rfbB-1 (GCM100_08630).
Step 3: dTDP-4-oxo-6-deoxy-D-glucose <=> dTDP-4-dehydro-beta-L-rhamnose (R06514, EC 5.1.3.13). Catalysed by dTDP-4-dehydrorhamnose 3,5-epimerase: GCM100_08600.
Step 4: dTDP-4-dehydro-beta-L-rhamnose => dTDP-L-rhamnose. dTDP-L-rhamnose + NADP+ <=> dTDP-4-dehydro-beta-L-rhamnose + NADPH + H+ (R02777, EC 1.1.1.133). Catalysed by dTDP-4-dehydrorhamnose reductase: rfbD (GCM100_08590).

Compounds on the reference map, across all species
D-Glucose 1-phosphate; dTDP-4-dehydro-beta-L-rhamnose; dTDP-glucose; dTDP-6-deoxy-beta-L-talose; dTDP-L-rhamnose; dTDP-4-amino-4,6-dideoxy-D-glucose; dTDP-D-glucuronate; dTDP-3,4-dioxo-2,6-dideoxy-D-glucose; dTDP-D-fucose; dTDP-4-dimethylamino-4,6-dideoxy-5-C-methyl-D-allose; dTDP-4-oxo-5-C-methyl-L-rhamnose; dTDP-4-amino-4,6-dideoxy-5-C-methyl-D-allose; dTDP-4-oxo-6-deoxy-D-glucose; dTDP-3-oxo-6-deoxy-D-glucose; dTDP-3-oxo-4,6-dideoxy-D-glucose; dTDP-3-amino-3,4,6-trideoxy-D-glucose; dTDP-D-desosamine; dTDP-6-deoxy-D-allose; dTDP-3-methyl-4-oxo-2,6-dideoxy-L-allose; dTDP-L-mycarose; Maltol; dTDP-L-megosamine; dTDP-L-olivose; dTDP-L-oleandrose; dTDP-4-oxo-2,6-dideoxy-D-glucose; dTDP-3-amino-3,6-dideoxy-D-glucose; dTDP-4-oxo-6-deoxy-D-allose; dTDP-4-oxo-2,6-dideoxy-L-mannose; dTDP-4-oxo-2,6-dideoxy-D-allose; dTDP-D-mycaminose; dTDP-3-amino-2,3,6-trideoxy-4-keto-D-glucose; dTDP-5-dimethyl-L-lyxose; dTDP-3-oxo-2,6-dideoxy-D-glucose; dTDP-2,6-dideoxy-D-kanosamine; dTDP-D-angolosamine; dTDP-4-oxo-2,3,6-trideoxy-D-glucose; dTDP-4-amino-2,3,4,6-tetradeoxy-D-glucose; dTDP-D-forosamine; dTDP-3-methyl-4-oxo-2,6-dideoxy-D-glucose; dTDP-3-amino-3,6-dideoxy-alpha-D-galactopyranose; dTDP-3-dimethylamino-3,6-dideoxy-alpha-D-galactopyranose; dTDP-3-dehydro-6-deoxy-alpha-D-galactopyranose; dTDP-3-acetamido-3,6-dideoxy-alpha-D-galactopyranose; dTDP-alpha-D-fucofuranose; dTDP-3-O-methyl-4-oxo-2,6-dideoxy-L-mannose; dTDP-3-N,N-dimethylamino-2,3,6-trideoxy-4-keto-D-glucose; dTDP-3-N,N-dimethylamino-4-oxo-2,3,6-trideoxy-L-allose; dTDP-4-hydroxyamino-4,6-dideoxy-alpha-D-glucose; dTDP-4-deoxy-4-thio-alpha-D-digitoxose; dTDP-3-O-methyl-beta-L-rhamnose; dTDP-4-oxo-alpha-D-xylose; dTDP-4-oxo-2-deoxy-alpha-D-pentos-2-ene; dTDP-4-oxo-2-deoxy-beta-L-xylose; dTDP-4-amino-2,4-dideoxy-beta-L-xylose; dTDP-4-methylamino-2,4-dideoxy-beta-L-xylose; dTDP-4-ethylamino-3-O-methyl-2,4-dideoxy-L-threo-pentopyranose; dTDP-3-methyl-4-oxo-alpha-D-ribopyranose; dTDP-madurosamine

Modules complete in this genome
* dTDP-L-Rha biosynthesis, Glc-1P => dTDP-L-Rha (M00793)

Related pathways
* Novobiocin biosynthesis; Amino sugar and nucleotide sugar metabolism; Streptomycin biosynthesis
